EMBL GEMs Auricoccus indicus S31: genome-scale metabolic model of Auricoccus indicus S31
Built automatically with CarveMe from the RefSeq genome (Machado et al. 2018, PMID 30192979).

The model has 918 reactions, 705 metabolites and 443 genes. Metabolites by compartment: cytosol 516, extracellular space 110, periplasm 79.
The model file names no subsystems; reactions are grouped by the subsystem or pathway that their identifiers have in BiGG, VMH, KEGG or MetaCyc, so a group may be only a fragment of its pathway.

Subsystems (reactions, genes):
- Exchange and demand reactions: 112, 0
- Nucleotide Salvage Pathway: 88, 33
- Cofactor and Prosthetic Group Biosynthesis: 85, 83
- Glycerophospholipid metabolism: 76, 9
- Transport: 60, 64
- Transport, Inner Membrane: 50, 15
- Cell Envelope Biosynthesis: 41, 20
- Transport, extracellular: 40, 28
- Alternate Carbon Metabolism: 40, 27
- Transport, Outer Membrane Porin: 25, 0
- Purine and Pyrimidine Biosynthesis: 22, 24
- Inorganic Ion Transport and Metabolism: 18, 6
- Glycolysis / Gluconeogenesis: 18, 19
- Methionine Metabolism: 16, 8
- Tyrosine, Tryptophan, and Phenylalanine Metabolism: 13, 8
- Citric Acid Cycle: 10, 13
- Cysteine Metabolism: 10, 9
- Arginine and proline metabolism: 10, 10
- Oxidative Phosphorylation: 10, 15
- Membrane Lipid Metabolism: 9, 10
- Folate Metabolism: 9, 4
- Amino acids and related molecules: 9, 6
- Valine, leucine, and isoleucine metabolism: 8, 3
- Reactions with no subsystem: 8, 5
- Pentose phosphate pathway: 8, 7
- Nucleotides and nucleic acids: 6, 2
- Threonine and Lysine Metabolism: 6, 2
- Alanine and Aspartate Metabolism: 5, 5
- Nucleotide Metabolism: 4, 4
- Butanoate metabolism: 4, 5
- Pyrimidine metabolism: 4, 3
- Fatty Acid Metabolism: 4, 0
- Fatty acid synthesis: 4, 2
- NAD Metabolism: 4, 2
- Pyruvate metabolism: 3, 3
- TCA cycle: 3, 4
- Amino Acid Metabolism: 3, 2
- Glycine and Serine Metabolism: 3, 4
- Anaplerotic Reactions: 3, 3
- Transport, Outer Membrane: 2, 0
- Glycerolipid metabolism: 2, 1
- Carbohydrates and related molecules: 2, 4
- Lipid & Cell Wall Metabolism: 2, 1
- Membrane bioenergetics: 2, 1
- Purine metabolism: 2, 2
- Riboflavin metabolism: 2, 2
- Polyprenyl Metabolism: 2, 1
- Phosphate and sulfur: 2, 0
- Galactose metabolism: 2, 0
- Glutamate metabolism: 2, 2
- Glyoxylate Metabolism: 2, 1
- Methylglyoxal Metabolism: 2, 3
- Nitrogen metabolism: 2, 1
- Biomass and maintenance functions: 2, 3
- Respiration: 2, 2
- Benzoate degradation: 1, 0
- Carbohydrate Metabolism: 1, 1
- Propanoate metabolism: 1, 1
- Pyruvate Met: 1, 1
- Nucleotides: 1, 1
- Stickland Reaction: 1, 0
- Ubiquinone Biosynthesis: 1, 0
- Urea cycle/amino group metabolism: 1, 1
- Other Amino Acid Metabolism: 1, 1
- Folate biosynthesis: 1, 2
- Phenylacetyl-CoA pathway: 1, 0
- Respiratory chain: 1, 0
- Glycine, serine and threonine metabolism: 1, 2
- One carbon pool by folate: 1, 2
- Glyoxylate and dicarboxylate metabolism: 1, 1
- Calvin cycle/Pentose phosphate pathway: 1, 0
- Glutathione metabolism: 1, 1
- Vitamins and Cofactor Biosynthesis: 1, 0
- Glycine, serine, alanine, and threonine metabolism: 1, 0
- Central Metabolism: 1, 0
- Lipids: 1, 2
- Fatty acid elongation: 1, 2
- Channel-type facilitator: 1, 5
- Murein Recycling: 1, 1
- ATP-driven transport: 1, 0
- Starch and sucrose metabolism: 1, 2
- Nicotinate and nicotinamide metabolism: 1, 1
- Sulfur metabolism: 1, 0
- Phenylalanine metabolism: 1, 0
- Histidine metabolism: 1, 1
- Raffinose Metabolism: 1, 1
- Oxidoreduction of electron transfer metabolites: 1, 0
- Cofactor and Prosthetic Group Metabolism: 1, 3
- Thiamine metabolism: 1, 1
- Aminosugar metabolism: 1, 1

Biomass reaction Biomass reaction: 0.000215957 10-Formyltetrahydrofolate + 0.497466 L-Alanine + 0.000215957 S-Adenosyl-L-methionine + 0.286451 L-Arginine + 0.233442 L-Asparagine + 0.233442 L-Aspartate + 52.4155 ATP + 0.00504062 Calcium + 0.00504062 Chloride + 0.000557809 Coenzyme A + 9.68419e-05 Co2+ + 0.129292 CTP + 0.000686609 Cu2+ + 0.0886878 L-Cysteine + 0.0253397 DATP + 0.0261638 DCTP + 0.0261638 DGTP + 0.0253397 DTTP + 0.000215957 Flavin adenine dinucleotide oxidized + 0.00650293 Fe2+ + 0.00756142 Fe3+ + 0.254849 L-Glutamine + 0.254849 L-Glutamate + 0.59329 Glycine + 0.208303 GTP + 47.0666 H2O + 0.0917461 L-Histidine + 0.281354 L-Isoleucine + 0.189029 Potassium + 0.436303 L-Leucine + 0.332324 L-Lysine + 0.148832 L-Methionine + 0.00840103 Magnesium + 0.000215957 5,10-Methylenetetrahydrofolate + 0.000669178 Mn2+ + 9.68419e-05 Menaquinol 8 + 0.00177318 Nicotinamide adenine dinucleotide + 0.000432883 Nicotinamide adenine dinucleotide phosphate + 0.179414 L-Phenylalanine + 0.214074 L-Proline + 0.000215957 Pyridoxal 5'-phosphate + 0.000215957 Riboflavin + 0.208977 L-Serine + 0.004201 Sulfate + 0.000215957 5,6,7,8-Tetrahydrofolate + 0.000215957 Thiamine diphosphate + 0.245675 L-Threonine + 0.0550478 L-Tryptophan + 0.133541 L-Tyrosine + 0.0968419 Undecaprenyl-diphospho-N-acetylmuramoyl-(N-acetylglucosamine)-L-ala-D-glu-meso-2,6-diaminopimeloyl-D-ala-D-ala + 0.139553 UTP + 0.409798 L-Valine + 0.000330231 Zinc => 52.2462 ADP + 52.2462 H+ + 52.242 Phosphate + 0.749462 Diphosphate